Chorismate biosynthesis in Capsella rubella

Organism: Capsella rubella. PlantSEED functional roles with their genes and reactions; genes were assigned by protein similarity to curated Arabidopsis enzymes.

2-keto-3-deoxy-D-arabino-heptulosonate-7-phosphate synthase II (EC 2.5.1.54)
  genes: Carubv10004623m, Carubv10004581m, Carubv10008840m
  H2O + Phosphoenolpyruvate + D-Erythrose4-phosphate => Phosphate + DAHP
3-dehydroquinate synthase (EC 4.2.3.4)
  genes: Carubv10026413m
  DAHP => Phosphate + 5-Dehydroquinate
3-dehydroquinate dehydratase I (EC 4.2.1.10)
  genes: Carubv10013176m, Carubv10013287m
  5-Dehydroquinate <=> H2O + 3-Dehydroshikimate
Shikimate 5-dehydrogenase I alpha (EC 1.1.1.25)
  genes: Carubv10013176m, Carubv10013287m
  NADP + Shikimate <=> NADPH + H+ + 3-Dehydroshikimate
Shikimate kinase I (EC 2.7.1.71)
  genes: Carubv10005204m
  ATP + Shikimate <=> ADP + H+ + 3-phosphoshikimate
5-Enolpyruvylshikimate-3-phosphate synthase (EC 2.5.1.19)
  genes: Carubv10023012m
  Phosphoenolpyruvate + 3-phosphoshikimate <=> Phosphate + 5-O--1-Carboxyvinyl-3-phosphoshikimate
Chorismate synthase (EC 4.2.3.5)
  genes: Carubv10009182m
  5-O--1-Carboxyvinyl-3-phosphoshikimate => Phosphate + Chorismate

Class: Amino acids

MetaCyc pathways covered: chorismate biosynthesis I; chorismate biosynthesis from 3-dehydroquinate